Carbohydrate metabolism > starch metabolism > biosynthesis > ADP-glucose pyrophosphorylase
Physcomitrium patens, MapMan bin assignment (PLAZA 5.0)

Identifier: 3.2.2.3
Parent bin: Carbohydrate metabolism > starch metabolism > biosynthesis

Genes assigned to this bin (12):
- LOC112278228 (glucose-1-phosphate adenylyltransferase small subunit, chloroplastic/amyloplastic)
- LOC112284220 (glucose-1-phosphate adenylyltransferase large subunit 3, chloroplastic/amyloplastic)
- LOC112285008 (glucose-1-phosphate adenylyltransferase small subunit, chloroplastic/amyloplastic)
- LOC112285109 (glucose-1-phosphate adenylyltransferase small subunit, chloroplastic/amyloplastic)
- LOC112288026 (glucose-1-phosphate adenylyltransferase large subunit 3, chloroplastic/amyloplastic)
- LOC112288859 (glucose-1-phosphate adenylyltransferase small subunit, chloroplastic/amyloplastic)
- LOC112289034 (glucose-1-phosphate adenylyltransferase large subunit 3, chloroplastic/amyloplastic)
- LOC112291420 (glucose-1-phosphate adenylyltransferase large subunit 1)
- LOC112292056 (glucose-1-phosphate adenylyltransferase large subunit 1)
- LOC112294134 (glucose-1-phosphate adenylyltransferase large subunit 1)
- LOC112295817 (glucose-1-phosphate adenylyltransferase large subunit 1)
- Pp3s127_20
